# Photosynthesis > photophosphorylation > chlororespiration > NADH dehydrogenase-like (NDH) complex > assembly and maintenance > assembly factor (PQL3)

Organism: Tarenaya hassleriana
Source: MapMan bin assignment (PLAZA 5.0)

Genes assigned to this bin (1):
- THA.LOC104823842

Identifier: 1.1.8.1.6.11
Parent bin: Photosynthesis > photophosphorylation > chlororespiration > NADH dehydrogenase-like (NDH) complex > assembly and maintenance
